# Bathy01g07090 targets

Organism: Bathycoccus prasinos
Source: PlantRegMap
Method: promoter scan with the factor's binding motif, no further support

Genes with the motif in their promoter (668):
Bathy12g01410, Bathy08g03630, Bathy03g03710, Bathy01g04920, Bathy14g02230, Bathy16g01790, Bathy07g04510, Bathy02g05910, Bathy05g01700, Bathy02g04680, Bathy08g00260, Bathy14g01840, Bathy14g00780, Bathy05g04410, Bathy01g01220, Bathy04g00420, Bathy04g05030, Bathy04g03270, Bathy17g00830, Bathy13g01420, Bathy08g00270, Bathy04g05000, Bathy02g03310, Bathy13g01930, Bathy12g02280,
Bathy07g02300, Bathy09g03630, Bathy08g04810, Bathy02g05520, Bathy01g03390, Bathy18g01480, Bathy15g01700, Bathy13g02410, Bathy08g01410, Bathy14g00710, Bathy12g02530, Bathy02g00380, Bathy05g03350, Bathy11g02760, Bathy05g02530, Bathy01g01880, Bathy09g02290, Bathy09g04070, Bathy15g01120, Bathy03g04360, Bathy05g00870, AtpB, Bathy02g01070, Bathy19g00020, Bathy05g02030,
Bathy15g00500, Bathy10g01360, Bathy14g01610, Bathy06g03740, Bathy12g00860, Bathy17g01110, Bathy07g03560, Bathy08g01250, Bathy02g02000, Bathy01g06550, Bathy02g04710, Bathy06g04280, Bathy05g03500, Bathy14g02560, Bathy07g00470, Bathy17g00180, Bathy04g05090, Bathy06g04720, Bathy04g02240, Bathy05g00100, Bathy09g00780, Bathy11g01760, Bathy15g00160, Bathy04g04440, Bathy03g04350,
Bathy02g02860, Bathy03g03430, Bathy08g02280, Bathy01g01570, Bathy03g01710, Bathy11g01470, Bathy09g04210, Bathy06g04080, Bathy19g00410, Bathy06g00660, Bathy01g01250, Bathy16g00670, Bathy02g00160, Bathy03g02210, Bathy10g03280, Bathy17g01630, Bathy07g03860, Bathy01g03560, Bathy03g03420, Bathy10g03600, Bathy05g04940, Bathy04g02540, Bathy07g01280, Bathy02g04720, Bathy02g05700,
RPL36, Bathy05g02810, Bathy12g01790, Bathy05g00710, Bathy02g02850, Bathy03g02710, Bathy04g04370, Bathy14g00930, Bathy10g03270, Bathy01g00890, Bathy12g02780, Bathy05g03050, Bathy02g00270, Bathy05g04950, Bathy09g01050, Bathy01g02070, Bathy11g00310, Bathy04g01470, Bathy08g05010, Bathy13g02170, Bathy03g02920, Bathy12g03450, Bathy07g00890, Bathy07g02470, Bathy05g00160,
Bathy05g03920, Bathy11g00320, Bathy04g00290, Bathy06g00870, Bathy16g00090, Bathy16g01690, Bathy18g00530, Bathy07g03840, Bathy18g00820, Bathy01g05030, Bathy12g03690, Bathy11g02900, Bathy12g02920, Bathy08g03140, Bathy07g01170, Bathy02g00650, Bathy08g01770, Bathy11g01330, Bathy11g01030, Bathy06g03560, Bathy13g00790, Bathy02g00660, Bathy13g01800, Bathy08g00630, Bathy10g01490,
Bathy11g02940, Bathy07g03530, Bathy13g02030, Bathy17g01790, Bathy05g00700, Bathy14g00350, Bathy06g02200, Bathy08g03560, Bathy15g01380, Bathy05g03980, Bathy10g01510, Bathy05g01460, Bathy09g02280, Bathy01g03660, Bathy13g01630, Bathy05g02820, Bathy02g00830, Bathy11g01310, Bathy08g01720, Bathy03g00950, Bathy02g03260, Bathy06g02980, Bathy02g00900, Bathy01g02390, Bathy18g01170,
Bathy09g00370, Bathy18g00430, Bathy05g03840, Bathy13g02330, Bathy01g03650, Bathy08g00700, Bathy02g04300, Bathy19g00260, Bathy05g03910, Bathy18g01490, Bathy02g01710, Bathy07g04320, Bathy12g01540, Bathy01g04860, Bathy06g01100, Bathy01g04410, Bathy09g02870, Bathy08g05000, Bathy13g00960, Bathy10g03480, Bathy12g01990, Bathy07g00820, Bathy08g00620, Bathy05g01670, Bathy05g01870,
Bathy08g03220, Bathy12g01970, Bathy02g03970, Bathy57g00020, Bathy17g00310, Bathy15g00060, Bathy12g00330, Bathy10g02190, Bathy15g02160, Bathy15g00260, Bathy08g03550, Bathy06g01350, Bathy18g01280, Bathy14g03280, Bathy02g05710, Bathy15g02720, Bathy01g01870, Bathy12g01280, Bathy06g02990, Bathy02g02330, Bathy06g03140, Bathy11g00570, Bathy04g02870, Bathy13g01510, Bathy08g03100,
Bathy04g01920, Bathy08g01710, Bathy05g00880, Bathy07g01020, Bathy06g04640, Bathy03g00940, Bathy09g00990, Bathy03g02000, Bathy02g00790, Bathy15g00760, Bathy09g00570, Bathy01g01580, Bathy04g01970, Bathy11g00580, Bathy11g02520, Bathy04g02550, Bathy08g01540, Bathy05g03620, Bathy01g06610, Bathy06g00670, Bathy09g04220, Bathy06g01360, Bathy07g04800, Bathy08g03760, Bathy18g01010,
Bathy03g03700, Bathy05g03330, Bathy03g01140, Bathy06g01990, Bathy12g02290, Bathy02g00340, Bathy05g04300, Bathy12g00950, Bathy02g04210, Bathy04g03720, Bathy10g01480, Bathy04g04420, Bathy07g04550, Bathy13g00150, Bathy01g06060, Bathy09g00760, Bathy08g01300, Bathy09g04460, Bathy11g03050, Bathy02g00780, Bathy08g01200, Bathy08g05060, Bathy07g00880, Bathy06g01900, Bathy08g02270,
Bathy15g00070, Bathy06g04710, Bathy05g00510, Bathy04g01910, Bathy07g03130, Bathy09g04120, Bathy08g03710, Bathy01g05740, Bathy12g01400, Bathy01g02080, Bathy05g03630, Bathy09g01000, Bathy11g02510, Bathy12g01300, Bathy08g04650, Bathy07g02660, Bathy15g01530, Bathy08g00890, Bathy08g01530, Bathy02g03960, Bathy07g04560, Bathy03g05390, Bathy04g04430, Bathy03g04980, Bathy09g04450,
Bathy17g00050, Bathy07g01610, Bathy14g03320, Bathy13g02880, Bathy01g05940, Bathy03g03270, Bathy03g02720, Bathy14g00750, Bathy01g06590, Bathy07g01510, Bathy01g00220, Bathy04g01450, Bathy15g01430, nad6, Bathy07g04790, Bathy04g01460, Bathy04g04590, Bathy02g02140, Bathy10g01940, Bathy05g02550, Bathy06g00730, Bathy07g03670, Bathy01g05470, Bathy08g03210, Bathy05g04400,
Bathy14g02490, Bathy10g00140, Bathy19g00120, Bathy06g01580, Bathy06g00430, Bathy10g00930, Bathy09g02920, Bathy06g00030, Bathy02g05110, Bathy04g04140, Bathy03g04950, Bathy05g03780, Bathy01g02380, AtpE, Bathy12g01180, Bathy05g02420, Bathy03g01550, Bathy05g03090, Bathy06g02590, Bathy10g00280, Bathy03g04040, Bathy07g02320, Bathy09g00560, Bathy12g01160, Bathy11g03730,
Bathy13g02000, Bathy07g02720, Bathy15g02140, Bathy06g03750, Bathy02g00150, Bathy06g02440, Bathy06g05190, Bathy11g01620, Bathy02g05100, Bathy05g01880, Bathy08g02260, Bathy14g00410, Bathy02g03990, Bathy15g02310, Bathy03g02810, Bathy05g00520, Bathy04g04850, Bathy12g02790, Bathy13g01470, Bathy11g01300, Bathy01g02180, Bathy03g03260, Bathy09g03160, Bathy15g01680, Bathy04g02940,
Bathy12g01150, Bathy12g02990, Bathy08g04660, Bathy07g04260, Bathy03g04480, Bathy09g00600, Bathy02g05360, Bathy17g02190, Bathy01g03100, Bathy15g00310, Bathy02g05670, Bathy11g03160, Bathy06g04220, Bathy06g04650, Bathy07g02290, Bathy10g00620, Bathy04g01980, Bathy06g03500, Bathy01g03370, Bathy09g03140, Bathy06g02600, Bathy10g02170, Bathy09g04250, Bathy06g03730, Bathy08g01850,
Bathy08g04900, Bathy01g03190, Bathy14g00740, Bathy09g00850, Bathy13g02900, Bathy01g03360, Bathy05g02330, Bathy15g00750, Bathy01g05460, Bathy18g01040, Bathy08g03890, Bathy09g02710, Bathy02g04700, Bathy13g01790, Bathy14g00400, Bathy12g01770, Bathy05g03830, Bathy01g02190, Bathy04g02700, Bathy07g00810, Bathy06g04270, Bathy17g02180, Bathy02g01650, Bathy04g02250, Bathy01g00900,
Bathy11g01290, Bathy01g03210, Bathy02g00280, Bathy04g00080, Bathy06g03700, Bathy03g01560, Bathy10g01730, Bathy09g01060, Bathy10g02250, Bathy10g01350, Bathy09g03490, Bathy11g02770, Bathy10g01500, Bathy03g00040, Bathy16g00080, Bathy15g01960, Bathy14g01560, Bathy02g01060, Bathy02g01990, Bathy12g02470, Bathy01g01490, Bathy10g01950, Bathy03g02680, Bathy04g00340, Bathy10g02240,
Bathy04g00240, Bathy08g01240, Bathy08g01310, Bathy04g04380, Bathy16g01170, Bathy09g00510, Bathy03g00740, Bathy17g00190, Bathy08g00590, Bathy01g01410, Bathy08g02250, Bathy15g01230, Bathy08g05070, Bathy09g00190, Bathy06g01260, Bathy09g02380, Bathy11g03100, Bathy10g01720, Bathy13g02650, Bathy10g02030, Bathy03g02650, Bathy13g00480, Bathy05g03340, Bathy06g01210, Bathy01g01100,
Bathy03g02100, Bathy02g04120, Bathy09g02830, Bathy05g02290, Bathy15g01110, Bathy04g02860, Bathy07g02310, Bathy13g02660, Bathy11g01790, Bathy13g01530, Bathy04g02230, Bathy14g02000, Bathy11g03740, Bathy02g04670, Bathy01g06050, Bathy18g01230, Bathy04g04950, Bathy15g01220, Bathy05g01530, Bathy03g02220, Bathy02g04290, Bathy05g03510, Bathy09g00790, Bathy08g03960, Bathy12g01530,
Bathy07g01270, Bathy13g00800, Bathy01g06540, Bathy01g00920, Bathy05g00390, Bathy04g02930, Bathy02g05880, Bathy10g02430, Bathy03g04940, Bathy18g00320, Bathy13g00570, Bathy06g03150, Bathy12g02000, Bathy06g01200, Ycf9, Bathy05g01520, Bathy06g01250, Bathy08g04820, Bathy12g01170, Bathy07g02540, Bathy06g03760, Bathy09g04440, Bathy06g02460, Bathy08g01730, Bathy08g00440,
Bathy07g03060, Bathy02g03590, Bathy17g01640, Bathy01g00320, Bathy06g00740, Bathy15g01520, Bathy10g04050, Bathy02g02210, Bathy04g04860, Bathy15g01440, Bathy03g02430, Bathy11g02210, Bathy09g02720, Bathy08g02760, Bathy06g01890, Bathy03g05220, Bathy02g04830, Bathy02g03250, Bathy06g03710, Bathy04g03250, Bathy07g01970, Bathy07g04520, Bathy04g02710, Bathy08g01210, Bathy09g04060,
Bathy17g00300, Bathy09g03930, Bathy15g00170, Bathy17g00060, Bathy02g00410, Bathy12g01980, Bathy01g01650, Bathy01g07090, Bathy03g02660, Bathy09g00770, Bathy15g00270, Bathy09g01700, Bathy07g03630, Bathy02g05510, Bathy16g01700, Bathy14g02630, Bathy10g03040, Bathy10g02180, Bathy03g03590, Bathy08g02750, Bathy13g01480, Bathy02g04540, Bathy06g00120, Bathy11g00510, Bathy16g01150,
Bathy07g00340, Bathy10g03400, Bathy11g00110, Bathy04g04130, Bathy04g01860, Bathy11g03170, Bathy07g03120, Bathy10g02330, Bathy16g01490, Bathy14g00910, Bathy06g01590, Bathy13g00950, Bathy08g03640, Bathy02g03070, Bathy04g04760, Bathy10g01770, Bathy10g02470, Bathy10g03470, Bathy05g01250, Bathy12g02330, Bathy01g05020, Bathy13g02180, Bathy01g01480, Bathy01g04850, Bathy08g04890,
Bathy05g00680, Bathy03g00270, Bathy01g00540, Bathy15g01040, Bathy13g01520, Bathy05g00190, Bathy04g05080, Bathy02g02280, Bathy15g00510, Bathy15g01330, Bathy10g03260, Bathy07g03850, Bathy07g04670, Bathy02g02940, Bathy13g01920, Bathy12g02650, Bathy12g03460, Bathy07g04330, Bathy19g00700, Bathy09g00870, Bathy10g00860, Bathy01g03090, Bathy11g00120, Bathy07g04710, Bathy08g04500,
Bathy18g01270, Bathy04g00230, Bathy14g00340, Bathy06g01680, Bathy01g05820, Bathy10g02320, Bathy11g03060, Bathy14g02200, Bathy04g02260, Bathy14g02480, Bathy06g00020, Bathy01g04590, Bathy04g01570, Bathy10g01320, Bathy15g01950, Bathy19g00660, Bathy12g01310, Bathy10g00800, Bathy05g01650, Bathy11g00500, Bathy07g03550, Bathy13g01910, Bathy13g02700, Bathy01g07100, Bathy18g01030,
Bathy01g03780, Bathy04g03510, Bathy03g02130, Bathy15g00900, Bathy16g02090, Bathy01g05000, Bathy07g02650, Bathy02g04330, Bathy10g01930, Bathy03g04050, Bathy17g00970, Bathy10g01330, Bathy03g03600, Bathy09g03640, Bathy08g02970, Bathy01g05830, Bathy04g02720, Bathy09g03920

Product: hypothetical protein
